Lipoprotein biosynthesis (N-acyl transfer) in Tessaracoccus bendigoensis DSM 12906

Class: Protein modification. Proteins placed by automatic annotation (unreviewed entries).

Member: apolipoprotein N-acyltransferase (EC 2.3.1.269). Genes: lnt (SAMN02745244_01774, A0A1M6GSD8)
  N-terminal S-1,2-diacyl-sn-glyceryl-L-cysteinyl-[lipoprotein] + a glycerophospholipid = N-acyl-S-1,2-diacyl-sn-glyceryl-L-cysteinyl-[lipoprotein] + a 2-acyl-sn-glycero-3-phospholipid + H(+) [RHEA:48228]
